Organism: Ifrita kowaldi. Proteins placed by automatic annotation (unreviewed entries).

Member: sphingomyelin phosphodiesterase (EC 3.1.4.12). Genes: Smpd3 (IFRKOW_R13646, A0A7K6PFZ4)
  a sphingomyelin + H2O = phosphocholine + an N-acylsphing-4-enine + H(+) [RHEA:19253]
  an N-(acyl)-sphingosylphosphocholine + H2O = an N-acyl-sphingoid base + phosphocholine + H(+) [RHEA:45300]
  1-hexadecanoyl-sn-glycero-3-phosphocholine + H2O = 1-hexadecanoyl-sn-glycerol + phosphocholine + H(+) [RHEA:41119]
  1-O-octadecyl-sn-glycero-3-phosphocholine + H2O = 1-O-octadecyl-sn-glycerol + phosphocholine + H(+) [RHEA:39923]
  a sphingosylphosphocholine + H2O = a sphingoid base + phosphocholine + H(+) [RHEA:45296]
  N-(hexadecanoyl)-sphing-4-enine-1-phosphocholine + H2O = N-hexadecanoylsphing-4-enine + phosphocholine + H(+) [RHEA:45644]
  N-(tetracosanoyl)-sphing-4-enine-1-phosphocholine + H2O = N-tetracosanoyl-sphing-4-enine + phosphocholine + H(+) [RHEA:45324]
  N-(15Z-tetracosenoyl)sphing-4-enine-1-phosphocholine + H2O = N-(15Z-tetracosenoyl)-sphing-4-enine + phosphocholine + H(+) [RHEA:45320]
Member: ceramidase (EC 3.5.1.23). Genes: Acer1 (IFRKOW_R08753, A0A7K6PI94), Acer3 (IFRKOW_R06301, A0A7K6PRU4), Acer2 (IFRKOW_R04022, A0A7K6Q0V2)
  an N-acylsphing-4-enine + H2O = sphing-4-enine + a fatty acid [RHEA:20856]
  N-(9Z-octadecenoyl)-sphing-4-enine + H2O = sphing-4-enine + (9Z)-octadecenoate [RHEA:41299]
  an N-acylsphinganine + H2O = sphinganine + a fatty acid [RHEA:33551]
Member. Genes: Cers6 (IFRKOW_R02267, A0A7K6P871), Cers4 (IFRKOW_R12946, A0A7K6PTM2), Cers3 (IFRKOW_R06435, A0A7K6PWL4), Cers5 (IFRKOW_R02175, A0A7K6Q2I4), Cers2 (IFRKOW_R10017, A0A7K6Q7H1)
  sphinganine + octadecanoyl-CoA = N-(octadecanoyl)-sphinganine + CoA + H(+) [RHEA:36547]
Member. Genes: Ugcg (IFRKOW_R05569, A0A7K6P9W5)
  N-(9Z-octadecenoyl)-sphing-4-enine + UDP-alpha-D-xylose = beta-D-xylosyl-(1<->1')-N-(9Z-octadecenoyl)-sphing-4-enine + UDP + H(+) [RHEA:70247]
  UDP-alpha-D-xylose + an N-acylsphing-4-enine = a beta-D-xylosyl-(1<->1')-N-acylsphing-4-enine + UDP + H(+) [RHEA:70243]
Other members. Genes: Sptssb_1 (IFRKOW_R13927, A0A7K6PVR1), Sptssb_0 (IFRKOW_R10636, A0A7K6PXJ6)

Pathway: sphingolipid metabolism (lipid metabolism) in Ifrita kowaldi.
